Acetyl-CoA biosynthesis in Roseovarius gaetbuli

Class: Metabolic intermediate biosynthesis. Proteins placed by automatic annotation (unreviewed entries).

Sub-pathway: acetyl-CoA from acetate
Step 1 of 2: acetate kinase (EC 2.7.2.1). Genes: ackA (ROG8370_03162, A0A1X7A1M8)
  acetate + ATP = acetyl phosphate + ADP [RHEA:11352]
